Pentose phosphate pathway in Mesorhizobium loti MAFF303099
Subsystem of AGORA2 Mesorhizobium loti MAFF303099, a genome-scale metabolic model of Mesorhizobium loti MAFF303099, version 2.01. It holds 34 reactions and 45 genes.
Reactions are grouped by the subsystem they have in other AGORA2 strains.

- 5-Dehydro-D-gluconate + proton + Nicotinamide adenine dinucleotide phosphate - reduced ⇌ D-gluconate + Nicotinamide adenine dinucleotide phosphate in the cytoplasm. 5-dehydro-D-gluconate reductase (EC 1.1.1.69), encoded by g.571.peg.2860.
- Gluconolactone + Water ⇌ D-gluconate + proton in the cytoplasm. D-Glucono-1,5-lactone lactonohydrolase (EC 3.1.1.17), encoded by 266835.1.peg.3329 or 266835.1.peg.5812 or 266835.1.peg.6156.
- D-gluconate → 2-Dehydro-3-deoxy-D-gluconate + Water in the cytoplasm. Gluconate dehydratase (EC 4.2.1.39), encoded by 266835.1.peg.1794 or 266835.1.peg.1796 or 266835.1.peg.1797 or 266835.1.peg.2013 or 266835.1.peg.5810 or 266835.1.peg.7046.
- ATP + D-gluconate → 6-Phospho-D-gluconate + ADP + proton in the cytoplasm. gluconokinase (EC 2.7.1.12), encoded by g.571.peg.207 or g.571.peg.207.
- 6-Phospho-D-gluconate → 2-Dehydro-3-deoxy-D-gluconate 6-phosphate + Water in the cytoplasm. 6-phosphogluconate dehydratase (EC 4.2.1.12), encoded by 266835.9.4249_2.peg or 266835.9.5170_2.peg.
- 2-Dehydro-3-deoxy-D-gluconate 6-phosphate → Glyceraldehyde 3-phosphate + Pyruvate in the cytoplasm. 2-dehydro-3-deoxy-phosphogluconate aldolase (EC 4.1.2.14), no gene assigned.
- 2-deoxy-D-ribose 5-phosphate(2-) ⇌ Acetaldehyde + Glyceraldehyde 3-phosphate in the cytoplasm. 2-Deoxy-D-ribose-5-phosphate acetaldehyde-lyase (EC 4.1.2.4), encoded by g.571.peg.2847.
- Glyceraldehyde 3-phosphate + Sedoheptulose 7-phosphate ⇌ D-Erythrose 4-phosphate + D-Fructose 6-phosphate in the cytoplasm. Transaldolase (EC 2.2.1.2), encoded by 266835.9.3222_41.peg.
- Sedoheptulose 1,7-bisphosphate ⇌ Dihydroxyacetone phosphate + D-Erythrose 4-phosphate in the cytoplasm. Sedoheptulose 1,7-bisphosphate D-glyceraldehyde-3-phosphate-lyase (EC 4.1.2.13), encoded by g.571.peg.5402 or g.571.peg.2330.
- D-Erythrose 4-phosphate + D-xylulose 5-phosphate(2-) ⇌ D-Fructose 6-phosphate + Glyceraldehyde 3-phosphate in the cytoplasm. Transketolase (EC 2.2.1.1), encoded by 266835.9.2984_42.peg or 266835.9.4586_43.peg or 266835.9.4587_44.peg.
- alpha-D-Ribose 5-phosphate + D-xylulose 5-phosphate(2-) ⇌ Glyceraldehyde 3-phosphate + Sedoheptulose 7-phosphate in the cytoplasm. Transketolase (EC 2.2.1.1), encoded by 266835.9.2984_42.peg or 266835.9.4586_43.peg or 266835.9.4587_44.peg.
- ATP + Sedoheptulose 7-phosphate → ADP + proton + Sedoheptulose 1,7-bisphosphate in the cytoplasm. ATPSedoheptulose 7-phosphate 1-phosphotransferase (EC 2.7.1.11), encoded by g.571.peg.5250.
- 6-Phospho-D-gluconate + Nicotinamide adenine dinucleotide phosphate → Carbon dioxide + Nicotinamide adenine dinucleotide phosphate - reduced + D-ribulose 5-phosphate(2-) in the cytoplasm. Phosphogluconate Dehydrogenase (EC 1.1.1.351, 1.1.1.44), encoded by 266835.9.2648_18.peg or 266835.9.3322_18.peg.
- D-ribulose 5-phosphate(2-) ⇌ D-xylulose 5-phosphate(2-) in the cytoplasm. Ribulose 5-Phosphate 3-Epimerase (EC 5.1.3.1), encoded by g.571.peg.5494 or g.571.peg.2704 or g.571.peg.5461 or g.571.peg.3159.
- hydrogenphosphate + D-xylulose 5-phosphate(2-) → Acetyl phosphate + Glyceraldehyde 3-phosphate + Water in the cytoplasm. D-Xylulose 5-phosphate D-glyceraldehyde-3-phosphate-lyase (EC 4.1.2.22), encoded by g.571.peg.4252.
- alpha-D-Ribose 5-phosphate ⇌ D-ribulose 5-phosphate(2-) in the cytoplasm. Ribose-5-Phosphate Isomerase (EC 5.3.1.6), encoded by 266835.9.5813_40.peg.
- D-Arabinose ⇌ D-ribulose in the cytoplasm. arabinose isomerase (EC 5.3.1.3), no gene assigned.
- ATP + D-ribulose → ADP + proton + D-ribulose 5-phosphate(2-) in the cytoplasm. D-Ribulokinase (EC 2.7.1.47), encoded by g.571.peg.3366.
- ATP + 2-deoxy-D-ribose → 2-deoxy-D-ribose 5-phosphate(2-) + ADP + proton in the cytoplasm. Deoxyribokinase (EC 2.7.1.15), encoded by g.571.peg.6899 or g.571.peg.1591 or g.571.peg.5093 or g.571.peg.1272 or g.571.peg.5738.
- 2-Deoxy-D-ribose 1-phosphate ⇌ 2-deoxy-D-ribose 5-phosphate(2-) in the cytoplasm. 2-Deoxy-D-Ribose 1-Phosphate 1, 5-Phosphomutase Ec:5.4.2.7, encoded by g.571.peg.3311 or g.571.peg.233 or g.571.peg.4898.
- beta-D-glucose 6-phosphate + Nicotinamide adenine dinucleotide phosphate ⇌ 6-phospho-D-glucono-1,5-lactone + proton + Nicotinamide adenine dinucleotide phosphate - reduced in the cytoplasm. beta-D-Glucose-6-phosphateNADP+ 1-oxoreductase (EC 1.1.1.49), encoded by 266835.9.3323_46.peg.
- 6-phospho-D-glucono-1,5-lactone + Water → 6-Phospho-D-gluconate + proton in the cytoplasm. 6-Phosphogluconolactonase (EC 3.1.1.31), encoded by 266835.9.5171_31.peg.
- D-Glucose 6-phosphate + Nicotinamide adenine dinucleotide phosphate → 6-phospho-D-glucono-1,5-lactone + proton + Nicotinamide adenine dinucleotide phosphate - reduced in the cytoplasm. glucose 6-phosphate dehydrogenase, encoded by 266835.9.3323_46.peg.
- D-glucose [periplasm] + Water [periplasm] + Ubiquinone-8 [cytoplasm] → D-gluconate [periplasm] + proton [periplasm] + Ubiquinol-8 [cytoplasm]. Glucose dehydrogenase (ubiquinone-8 as acceptor), periplasmatic, no gene assigned.
- beta D-glucose + Nicotinamide adenine dinucleotide ⇌ Gluconolactone + proton + Nicotinamide adenine dinucleotide - reduced in the cytoplasm. beta-D-Glucose:NAD+ 1-oxoreductase (EC 1.1.1.47), encoded by 266835.9.4404_16.peg.
- beta D-glucose + Nicotinamide adenine dinucleotide phosphate ⇌ Gluconolactone + proton + Nicotinamide adenine dinucleotide phosphate - reduced in the cytoplasm. beta-D-Glucose:NADP+ 1-oxoreductase (EC 1.1.1.47), encoded by 266835.9.4404_16.peg.
- beta D-glucose + Menaquinone 8 → Gluconolactone + Menaquinol 8 in the cytoplasm. beta-D-Glucose:quinone 1-oxoreductase (menaquinone), irreversible, encoded by 266835.1.peg.1177.
- beta D-glucose + Ubiquinone-8 → Gluconolactone + Ubiquinol-8 in the cytoplasm. beta-D-Glucose:quinone 1-oxoreductase (ubiquinone), irreversible, encoded by 266835.1.peg.1177.
- alpha-D-Ribose 1-phosphate ⇌ alpha-D-Ribose 5-phosphate in the cytoplasm. Phosphopentomutase (EC 5.4.2.-, 5.4.2.2, 5.4.2.7), encoded by g.571.peg.3311 or g.571.peg.4898 or g.571.peg.233.
- ATP + alpha-D-Ribose 5-phosphate ⇌ AMP + proton + 5-Phospho-alpha-D-ribose 1-diphosphate in the cytoplasm. Phosphoribosylpyrophosphate Synthetase (EC 2.7.6.1), encoded by g.571.peg.1069.
- ATP + D-ribose → ADP + proton + alpha-D-Ribose 5-phosphate in the cytoplasm. Ribokinase (EC 2.7.1.15), encoded by g.571.peg.5093 or g.571.peg.5738 or g.571.peg.1272 or g.571.peg.1591 or g.571.peg.6899.
- ATP + L-Ribulose → ADP + proton + L-Ribulose 5-phosphate in the cytoplasm. L-ribulokinase (L-ribulose) (EC 2.7.1.16), no gene assigned.
- Nicotinamide adenine dinucleotide + xylitol ⇌ proton + Nicotinamide adenine dinucleotide - reduced + D-xylulose in the cytoplasm. Xylitol Dehydrogenase (D-Xyulose-Forming) (EC 1.1.1.9), encoded by g.571.peg.3799.
- ATP + D-xylulose → ADP + proton + D-xylulose 5-phosphate(2-) in the cytoplasm. Xylulokinase (EC 2.7.1.17), encoded by g.571.peg.3178.